1,4-dihydroxy-2-naphthoate biosynthesis in Pseudotabrizicola alkalilacus

Class: Quinol/quinone metabolism. Proteins placed by automatic annotation (unreviewed entries).

Other members. Genes: menC (D1012_16025, A0A411YZQ2)
